L-isoleucine biosynthesis in Fusarium circinatum

Class: Amino-acid biosynthesis. Proteins placed by automatic annotation (unreviewed entries).

Sub-pathway: 2-oxobutanoate from L-threonine
Step 1 of 1: threonine ammonia-lyase (EC 4.3.1.19). Genes: FCIRC_7140 (A0A8H5WZZ3)
  L-threonine = 2-oxobutanoate + NH4(+) [RHEA:22108]

Sub-pathway: L-isoleucine from 2-oxobutanoate
Step 1 of 4: acetolactate synthase (EC 2.2.1.6). Genes: FCIRC_5645 (A0A8H5X2N4)
  2 pyruvate + H(+) = (2S)-2-acetolactate + CO2 [RHEA:25249]
Step 2 of 4: ketol-acid reductoisomerase (NADP(+)) (EC 1.1.1.86); ketol-acid reductoisomerase [NAD(P)(+)] (EC 1.1.1.383). Genes: FCIRC_9231 (A0A8H5THD2)
  (2R)-2,3-dihydroxy-3-methylbutanoate + NADP(+) = (2S)-2-acetolactate + NADPH + H(+) [RHEA:22068]
  (2R,3R)-2,3-dihydroxy-3-methylpentanoate + NADP(+) = (S)-2-ethyl-2-hydroxy-3-oxobutanoate + NADPH + H(+) [RHEA:13493]
Step 3 of 4: dihydroxy-acid dehydratase (EC 4.2.1.9). Genes: FCIRC_11976 (A0A8H5T1U6)
  (2R)-2,3-dihydroxy-3-methylbutanoate = 3-methyl-2-oxobutanoate + H2O [RHEA:24809]
  (2R,3R)-2,3-dihydroxy-3-methylpentanoate = (S)-3-methyl-2-oxopentanoate + H2O [RHEA:27694]
Step 3 of 4: dihydroxy-acid dehydratase (EC 4.2.1.9). Genes: FCIRC_4772 (A0A8H5U2R4)
  (2R,3R)-2,3-dihydroxy-3-methylpentanoate = (S)-3-methyl-2-oxopentanoate + H2O [RHEA:27694]
  (2R)-2,3-dihydroxy-3-methylbutanoate = 3-methyl-2-oxobutanoate + H2O [RHEA:24809]

Not placed at a step:
Other members. Genes: FCIRC_4087 (A0A8H5UDG8)
